S-adenosyl-L-methionine biosynthesis in Wansuia hejianensis

Class: Amino-acid biosynthesis. Proteins placed by automatic annotation (unreviewed entries).

Sub-pathway: S-adenosyl-L-methionine from L-methionine
Step 1 of 1: methionine adenosyltransferase (EC 2.5.1.6). Genes: metK (H9Q79_14460, A0A7G9GB96)
  L-methionine + ATP + H2O = S-adenosyl-L-methionine + phosphate + diphosphate [RHEA:21080]
